XMP biosynthesis via de novo pathway in Nocardia ninae NBRC 108245

Class: Purine metabolism. Proteins placed by automatic annotation (unreviewed entries).

Sub-pathway: XMP from IMP
Step 1 of 1: IMP dehydrogenase (EC 1.1.1.205). Genes: guaB (NN4_86260, A0A511MVB1)
  IMP + NAD(+) + H2O = XMP + NADH + H(+) [RHEA:11708]
